Pathway: Arginine biosynthesis - Pectobacterium brasiliense
KEGG pathway pbra00220
Organism: Pectobacterium brasiliense (Prokaryotes > Bacteria > Enterobacteria > Pectobacterium)
Projected from a reference pathway through KEGG orthologs, so not all of it need apply to this organism.
Class: Metabolism > Amino acid metabolism

Ornithine biosynthesis, glutamate => ornithine (module M00028, complete in this genome)
1. L-Glutamate => N-Acetyl-L-glutamate. Acetyl-CoA + L-Glutamate <=> CoA + N-Acetyl-L-glutamate (R00259, EC 2.3.1.1). Catalysed by amino-acid N-acetyltransferase: B5S52_16945.
2. N-Acetyl-L-glutamate => N-Acetyl-L-glutamate 5-phosphate. ATP + N-Acetyl-L-glutamate <=> ADP + N-Acetyl-L-glutamate 5-phosphate (R02649, EC 2.7.2.8). Catalysed by acetylglutamate kinase: B5S52_20950.
3. N-Acetyl-L-glutamate 5-phosphate => N-Acetyl-L-glutamate 5-semialdehyde. N-Acetyl-L-glutamate 5-semialdehyde + Orthophosphate + NADP+ <=> N-Acetyl-L-glutamate 5-phosphate + NADPH + H+ (R03443, EC 1.2.1.38). Catalysed by N-acetyl-gamma-glutamyl-phosphate reductase: B5S52_20955.
4. N-Acetyl-L-glutamate 5-semialdehyde => N-Acetylornithine. N-Acetylornithine + 2-Oxoglutarate <=> N-Acetyl-L-glutamate 5-semialdehyde + L-Glutamate (R02283, EC 2.6.1.11). Catalysed by acetylornithine/N-succinyldiaminopimelate aminotransferase: B5S52_01960.
5. N-Acetylornithine => L-Ornithine. N-Acetylornithine + H2O <=> Acetate + L-Ornithine (R00669, EC 3.5.1.16). Catalysed by acetylornithine deacetylase: B5S52_20960.

Arginine biosynthesis, ornithine => arginine (module M00844, complete in this genome)
1. Carbamoyl phosphate + L-Ornithine => L-Citrulline. Carbamoyl phosphate + L-Ornithine <=> Orthophosphate + L-Citrulline (R01398, EC 2.1.3.3). Catalysed by ornithine carbamoyltransferase: B5S52_19895.
2. L-Citrulline + L-Aspartate => N-(L-Arginino)succinate. ATP + L-Citrulline + L-Aspartate <=> AMP + Diphosphate + N-(L-Arginino)succinate (R01954, EC 6.3.4.5). Catalysed by argininosuccinate synthase: B5S52_21430.
3. N-(L-Arginino)succinate => L-Arginine + Fumarate. N-(L-Arginino)succinate <=> Fumarate + L-Arginine (R01086, EC 4.3.2.1). Catalysed by argininosuccinate lyase: B5S52_20945.

Ornithine-ammonia cycle (module M00978, partly present)
1. Ammonia => L-Glutamine. ATP + L-Glutamate + Ammonia <=> ADP + Orthophosphate + L-Glutamine (R00253, EC 6.3.1.2). Catalysed by glutamine synthetase: B5S52_21855.
2. L-Glutamine => Carbamoyl phosphate. 2 ATP + L-Glutamine + HCO3- + H2O <=> 2 ADP + Orthophosphate + L-Glutamate + Carbamoyl phosphate (R00575, EC 6.3.5.5). Catalysed by carbamoyl-phosphate synthase large subunit: carB (B5S52_03240); carbamoyl-phosphate synthase small subunit: B5S52_03235.
3. Carbamoyl phosphate => L-Citrulline. Reaction R01398 (B5S52_19895), as in step 1 of module M00844.
4. L-Citrulline => N-(L-Arginino)succinate. Reaction R01954 (B5S52_21430), as in step 2 of module M00844.
5. N-(L-Arginino)succinate => L-Arginine. Reaction R01086 (B5S52_20945), as in step 3 of module M00844.
6. L-Arginine => CO2 + Ammonia. Reaction R13308. No gene is listed for this step.

Further reactions
- N-Acetyl-L-citrulline => L-Citrulline. N-Acetyl-L-citrulline + H2O <=> Acetate + L-Citrulline (R09107, EC 3.5.1.16). Catalysed by acetylornithine deacetylase: B5S52_20960.
- L-Glutamate <=> Ammonia. L-Glutamate + NADP+ + H2O <=> 2-Oxoglutarate + Ammonia + NADPH + H+ (R00248, EC 1.4.1.4). Catalysed by glutamate dehydrogenase (NADP+): B5S52_21750.
- L-Glutamine => Ammonia. L-Glutamine + H2O <=> L-Glutamate + Ammonia (R00256, EC 6.3.5.5). Catalysed by carbamoyl-phosphate synthase large subunit: carB; carbamoyl-phosphate synthase small subunit: B5S52_03235.
- Urea <=> Urea-1-carboxylate. ATP + Urea + HCO3- <=> ADP + Orthophosphate + Urea-1-carboxylate (R00774, EC 6.3.4.6). Catalysed by urea/guanidine carboxylase: B5S52_09795, B5S52_10880.
- Urea-1-carboxylate => CO2. Urea-1-carboxylate + H2O <=> 2 CO2 + 2 Ammonia (R00005, EC 3.5.1.54). Catalysed by allophanate hydrolase: B5S52_10875.
- 2-Oxoglutarate => L-Glutamate. L-Alanine + 2-Oxoglutarate <=> Pyruvate + L-Glutamate (R00258, EC 2.6.1.2). Catalysed by alanine-synthesizing transaminase: B5S52_07635.
- 2-Oxoglutarate => L-Glutamate. L-Aspartate + 2-Oxoglutarate <=> Oxaloacetate + L-Glutamate (R00355, EC 2.6.1.1). Catalysed by aspartate aminotransferase: B5S52_12775.

Modules complete in this genome
- Ornithine biosynthesis, glutamate => ornithine (M00028)
- Arginine biosynthesis, ornithine => arginine (M00844)
